Riboflavin/FAD biosynthesis in Ligilactobacillus salivarius

Genome GCF_900094615.1 (Bacilli); 2 of 12 orthologous groups present.

- RibF1, FAD synthase (COG0196; EC 2.7.7.2): BQ1177_RS07385 (WP_014568278.1, 318 aa)
  FMN + ATP + H(+) = FAD + diphosphate
- RibL, FAD synthase (COG0615; EC 2.7.7.2): BQ1177_RS03200 (WP_049154406.1, 150 aa)
  FMN + ATP + H(+) = FAD + diphosphate
Not found in this genome: ribA (COG0807), gch3 (COG2429), ArfB (COG1402), RibD1 (COG0117), RibD2 (COG1985), RibB (COG0108), RibE (COG0054), RibC (COG0307), RibCA (COG1731), RifK (COG1339)
